Tetrahydrofolate interconversion in Roseospira navarrensis

Class: One-carbon metabolism. Proteins placed by automatic annotation (unreviewed entries).

Member: glycine hydroxymethyltransferase (EC 2.1.2.1); D-alanine 2-hydroxymethyltransferase (EC 2.1.2.7). Genes: glyA (GHC57_00795, A0A7X2D2Z3)
  (6R)-5,10-methylene-5,6,7,8-tetrahydrofolate + glycine + H2O = (6S)-5,6,7,8-tetrahydrofolate + L-serine [RHEA:15481]
  (6R)-5,10-methylene-5,6,7,8-tetrahydrofolate + D-alanine + H2O = 2-methylserine + (6S)-5,6,7,8-tetrahydrofolate [RHEA:10064]
Member: methylenetetrahydrofolate reductase (NADH) (EC 1.5.1.54); methylenetetrahydrofolate reductase [NAD(P)H] (EC 1.5.1.20). Genes: metF (GHC57_09195, A0A7X1ZG93)
  (6S)-5-methyl-5,6,7,8-tetrahydrofolate + NAD(+) = (6R)-5,10-methylene-5,6,7,8-tetrahydrofolate + NADH + H(+) [RHEA:19821]
Member: formate--tetrahydrofolate ligase (EC 6.3.4.3). Genes: fhs (GHC57_12330, A0A7X1ZGR2)
  (6S)-5,6,7,8-tetrahydrofolate + formate + ATP = (6R)-10-formyltetrahydrofolate + ADP + phosphate [RHEA:20221]
Member: methylenetetrahydrofolate dehydrogenase (NADP(+)) (EC 1.5.1.5); methenyltetrahydrofolate cyclohydrolase (EC 3.5.4.9). Genes: folD (GHC57_16295, A0A7X2D459)
  (6R)-5,10-methylene-5,6,7,8-tetrahydrofolate + NADP(+) = (6R)-5,10-methenyltetrahydrofolate + NADPH [RHEA:22812]
  (6R)-5,10-methenyltetrahydrofolate + H2O = (6R)-10-formyltetrahydrofolate + H(+) [RHEA:23700]
Member: methenyltetrahydrofolate cyclohydrolase (EC 3.5.4.9); methylenetetrahydrofolate dehydrogenase (NADP(+)) (EC 1.5.1.5). Genes: folD (GHC57_05980, A0A7X1ZCY9)
  (6R)-5,10-methenyltetrahydrofolate + H2O = (6R)-10-formyltetrahydrofolate + H(+) [RHEA:23700]
  (6R)-5,10-methylene-5,6,7,8-tetrahydrofolate + NADP(+) = (6R)-5,10-methenyltetrahydrofolate + NADPH [RHEA:22812]
